# Oxidative phosphorylation - Macaca thibetana thibetana (Pere David's macaque)
KEGG pathway mthb00190
Organism: Macaca thibetana thibetana (Pere David's macaque) (Eukaryotes > Animals > Mammals > Primates)
Derived from the reference map by orthology, which does not show that the pathway is active here.
Class: Metabolism > Energy metabolism

Reactions:
  Succinate + Quinone => Fumarate + Hydroquinone. Quinone + Succinate <=> Hydroquinone + Fumarate (R02164, EC 1.3.5.1). Catalysed by succinate dehydrogenase (ubiquinone) flavoprotein subunit: 126956207, SDHA (126957442); succinate dehydrogenase (ubiquinone) iron-sulfur subunit: SDHB (126955714); succinate dehydrogenase (ubiquinone) cytochrome b560 subunit: SDHC (126936808), 126950253, 126956192, 126961220, 126961462, 126962850; succinate dehydrogenase (ubiquinone) membrane anchor subunit: SDHD (126935807).
  Ubiquinone + NADH + H+ => Ubiquinol + NAD+. Ubiquinone + NADH + H+ + 4 H+ <=> Ubiquinol + NAD+ + 4 H+ (R11945, EC 7.1.1.2). Catalysed by NADH-ubiquinone oxidoreductase chain 5: 126947324; NADH dehydrogenase (ubiquinone) Fe-S protein 1: NDUFS1 (126932178); NADH dehydrogenase (ubiquinone) Fe-S protein 2: 126935729, 126935957; NADH dehydrogenase (ubiquinone) Fe-S protein 3: NDUFS3 (126936392), 126945830; NADH dehydrogenase (ubiquinone) Fe-S protein 7: NDUFS7 (126942790); NADH dehydrogenase (ubiquinone) Fe-S protein 8: NDUFS8 (126935402); NADH dehydrogenase (ubiquinone) flavoprotein 1: NDUFV1 (126935373); NADH dehydrogenase (ubiquinone) flavoprotein 2: 126930135, NDUFV2 (126941129).
  Ubiquinone + Succinate <=> Ubiquinol + Fumarate (R13223, EC 1.3.5.1). Catalysed by succinate dehydrogenase (ubiquinone) flavoprotein subunit: 126956207, SDHA; succinate dehydrogenase (ubiquinone) iron-sulfur subunit: SDHB.

Other genes on the map:
  126930673: ubiquinol-cytochrome c reductase iron-sulfur subunit [K00411; EC 7.1.1.8]
  126943623: ubiquinol-cytochrome c reductase iron-sulfur subunit [K00411; EC 7.1.1.8]
  126960981: ubiquinol-cytochrome c reductase cytochrome c1 subunit [K00413]
  126948676: cytochrome b-c1 complex subunit 1, mitochondrial [K00414]
  126944495: cytochrome b-c1 complex subunit 2, mitochondrial [K00415]
  126934429: ubiquinol-cytochrome c reductase subunit 6 [K00416]
  126937178: ubiquinol-cytochrome c reductase subunit 6 [K00416]
  126954785: ubiquinol-cytochrome c reductase subunit 6 [K00416]
  126961549: ubiquinol-cytochrome c reductase subunit 6 [K00416]
  126960839: ubiquinol-cytochrome c reductase subunit 7 [K00417]
  126954793: ubiquinol-cytochrome c reductase subunit 8 [K00418]
  126956035: ubiquinol-cytochrome c reductase subunit 8 [K00418]
  126963991: ubiquinol-cytochrome c reductase subunit 9 [K00419]
  126942883: ubiquinol-cytochrome c reductase subunit 10 [K00420]
  126940758: inorganic pyrophosphatase 2, mitochondrial-like [K01507; EC 3.6.1.1]
  ATP4A (126941882): H+/K+-exchanging ATPase subunit alpha [K01542; EC 7.2.2.19]
  ATP4B (126940838): H+/K+-exchanging ATPase subunit beta [K01543; EC 7.2.2.19]
  ATP12A (126940867): non-gastric H+/K+-exchanging ATPase [K01544; EC 7.2.2.19]
  ATP5PB (126930054): ATP synthase F(0) complex subunit B1, mitochondrial [K02127]
  126951623: LOW QUALITY PROTEIN: ATP synthase F(0) complex subunit B1, mitochondrial-like [K02127]
  126955326: ATP synthase F(0) complex subunit B1, mitochondrial [K02127]
  126930915: ATP synthase F(0) complex subunit C1, mitochondrial-like [K02128]
  ATP5MC2 (126931179): ATP synthase F(0) complex subunit C2, mitochondrial isoform X1 [K02128]
  ATP5MC3 (126932708): ATP synthase F(0) complex subunit C3, mitochondrial [K02128]
  ATP5MC1 (126939892): ATP synthase F(0) complex subunit C1, mitochondrial [K02128]
  126940287: ATP synthase F(0) complex subunit C1, mitochondrial-like [K02128]
  126942840: ATP synthase F(0) complex subunit C1, mitochondrial-like [K02128]
  126949063: ATP synthase F(0) complex subunit C2, mitochondrial-like [K02128]
  126954576: ATP synthase F(0) complex subunit C1, mitochondrial-like [K02128]
  126959053: ATP synthase F(0) complex subunit C3, mitochondrial-like [K02128]
  126963773: ATP synthase F(0) complex subunit C3, mitochondrial [K02128]
  126964152: ATP synthase F(0) complex subunit C3, mitochondrial-like [K02128]
  ATP5ME (126954838): F-type H+-transporting ATPase subunit e [K02129]
  126963668: ATP synthase subunit f, mitochondrial-like [K02130]
  ATP5PF (126950759): ATP synthase-coupling factor 6, mitochondrial [K02131]
  ATP5F1A (126941410): ATP synthase subunit alpha, mitochondrial [K02132]
  ATP5F1B (126930379): ATP synthase subunit beta, mitochondrial isoform X1 [K02133; EC 7.1.2.2]
  ATP5F1D (126942994): ATP synthase subunit delta, mitochondrial isoform X1 [K02134]
  ATP5F1E (126929356): ATP synthase subunit epsilon, mitochondrial [K02135]
  ATP5F1C (126962920): ATP synthase subunit gamma, mitochondrial isoform X1 [K02136]
  126933171: ATP synthase subunit O, mitochondrial-like [K02137]
  ATP5PO (126950727): ATP synthase subunit O, mitochondrial [K02137]
  126934985: ATP synthase subunit d, mitochondrial-like [K02138]
  ATP5PD (126939263): ATP synthase subunit d, mitochondrial isoform X1 [K02138]
  126954618: ATP synthase subunit d, mitochondrial-like [K02138]
  ATP6V1H (126961417): V-type H+-transporting ATPase subunit H [K02144]
  ATP6V1A (126947782): V-type H+-transporting ATPase subunit A [K02145; EC 7.1.2.2]
  126955010: V-type H+-transporting ATPase subunit A [K02145; EC 7.1.2.2]
  ATP6V0D1 (126944029): V-type H+-transporting ATPase subunit d [K02146]
  ATP6V0D2 (126961171): V-type H+-transporting ATPase subunit d [K02146]
  ATP6V1B1 (126934029): V-type H+-transporting ATPase subunit B [K02147]
  ATP6V1B2 (126961447): V-type H+-transporting ATPase subunit B [K02147]
  ATP6V1C2 (126933787): V-type H+-transporting ATPase subunit C [K02148]
  ATP6V1C1 (126960887): V-type H+-transporting ATPase subunit C [K02148]
  ATP6V1D (126958659): V-type H+-transporting ATPase subunit D [K02149]
  ATP6V1E1 (126929711): V-type H+-transporting ATPase subunit E [K02150]
  ATP6V1E2 (126933977): V-type H+-transporting ATPase subunit E [K02150]
  126935228: V-type H+-transporting ATPase subunit E [K02150]
  126930200: V-type H+-transporting ATPase subunit F [K02151]
  ATP6V1F (126951162): V-type H+-transporting ATPase subunit F [K02151]
  126929766: V-type H+-transporting ATPase subunit G [K02152]
  ATP6V1G1 (126937541): V-type H+-transporting ATPase subunit G [K02152]
  ATP6V1G3 (126939740): V-type H+-transporting ATPase subunit G [K02152]
  126952322: V-type H+-transporting ATPase subunit G [K02152]
  ATP6V1G2 (126953173): V-type H+-transporting ATPase subunit G [K02152]
  126958612: V-type H+-transporting ATPase subunit G [K02152]
  126958613: V-type H+-transporting ATPase subunit G [K02152]
  126947683: V-type H+-transporting ATPase subunit e [K02153]
  126948546: V-type H+-transporting ATPase subunit e [K02153]
  ATP6V0E2 (126951639): V-type H+-transporting ATPase subunit e [K02153]
  ATP6V0E1 (126956386): V-type H+-transporting ATPase subunit e [K02153]
  ATP6V0A2 (126930608): V-type H+-transporting ATPase subunit a [K02154]
  TCIRG1 (126935338): V-type H+-transporting ATPase subunit a [K02154]
  ATP6V0A1 (126938425): V-type H+-transporting ATPase subunit a [K02154]
  ATP6V0A4 (126951135): V-type H+-transporting ATPase subunit a [K02154]
  ATP6V0C (126944767): V-type H+-transporting ATPase 16kDa proteolipid subunit [K02155]
  126952430: V-type H+-transporting ATPase 16kDa proteolipid subunit [K02155]
  126939902: protoheme IX farnesyltransferase, mitochondrial [K02257; EC 2.5.1.141]
  126939410: cytochrome c oxidase assembly protein COX11, mitochondrial isoform X1 [K02258]
  COX15 (126963392): cytochrome c oxidase assembly protein COX15 homolog isoform X1 [K02259; EC 1.17.99.9]
  126949250: cytochrome c oxidase copper chaperone [K02260]
  126934981: cytochrome c oxidase subunit 4 [K02263]
  126944333: cytochrome c oxidase subunit 4 [K02263]
  126964308: cytochrome c oxidase subunit 4 [K02263]
  126959142: cytochrome c oxidase subunit 5a [K02264]
  126960028: cytochrome c oxidase subunit 5a [K02264]
  126934339: cytochrome c oxidase subunit 5b [K02265]
  126936073: cytochrome c oxidase subunit 5b [K02265]
  126956094: cytochrome c oxidase subunit 5b [K02265]
  126944266: cytochrome c oxidase subunit 6a [K02266]
  126946802: cytochrome c oxidase subunit 6a [K02266]
  126939820: cytochrome c oxidase subunit 6b [K02267]
  126941943: cytochrome c oxidase subunit 6b [K02267]
  126943264: cytochrome c oxidase subunit 6b [K02267]
  126954498: cytochrome c oxidase subunit 6c [K02268]
  126961151: cytochrome c oxidase subunit 6c [K02268]
  COX7A2L (126934205): cytochrome c oxidase subunit 7a [K02270]
  126942121: cytochrome c oxidase subunit 7a [K02270]
  126946168: cytochrome c oxidase subunit 7a [K02270]
  126946829: cytochrome c oxidase subunit 7a [K02270]
  126951565: cytochrome c oxidase subunit 7a [K02270]
  126952142: cytochrome c oxidase subunit 7a [K02270]
  126942189: cytochrome c oxidase subunit 7b [K02271]
  126946324: cytochrome c oxidase subunit 7b [K02271]
  126955253: cytochrome c oxidase subunit 7b [K02271]
  126930116: cytochrome c oxidase subunit 7c [K02272]
  126933618: cytochrome c oxidase subunit 7c [K02272]
  126938620: cytochrome c oxidase subunit 7c [K02272]
  126943807: cytochrome c oxidase subunit 7c [K02272]
  126946671: cytochrome c oxidase subunit 7c [K02272]
  126952688: cytochrome c oxidase subunit 7c [K02272]
  126956722: cytochrome c oxidase subunit 7c [K02272]
  126957169: cytochrome c oxidase subunit 7c [K02272]
  126957397: cytochrome c oxidase subunit 7c [K02272]
  126958011: cytochrome c oxidase subunit 7c [K02272]
  126958869: cytochrome c oxidase subunit 7c [K02272]
  126960733: cytochrome c oxidase subunit 7c [K02272]
  126935615: cytochrome c oxidase subunit 8 [K02273]
  126959711: cytochrome c oxidase subunit 8 [K02273]
  ATP6V0B (126960748): V-type H+-transporting ATPase 21kDa proteolipid subunit [K03661]
  ATP6AP1 (126945464): V-type proton ATPase subunit S1 [K03662]
  NDUFS4 (126956863): NADH dehydrogenase (ubiquinone) Fe-S protein 4 [K03937]
  126938277: NADH dehydrogenase (ubiquinone) Fe-S protein 5 [K03938]
  NDUFS5 (126960994): NADH dehydrogenase (ubiquinone) Fe-S protein 5 [K03938]
  126961122: NADH dehydrogenase (ubiquinone) Fe-S protein 5 [K03938]
  126963401: NADH dehydrogenase (ubiquinone) Fe-S protein 5 [K03938]
  NDUFS6 (126957428): NADH dehydrogenase (ubiquinone) Fe-S protein 6 [K03939]
  NDUFV3 (126950655): NADH dehydrogenase (ubiquinone) flavoprotein 3 [K03944]
  126932207: NADH dehydrogenase (ubiquinone) 1 alpha subcomplex subunit 1 [K03945]
  126941467: NADH dehydrogenase (ubiquinone) 1 alpha subcomplex subunit 1 [K03945]
  NDUFA1 (126946139): NADH dehydrogenase (ubiquinone) 1 alpha subcomplex subunit 1 [K03945]
  126950258: NADH dehydrogenase (ubiquinone) 1 alpha subcomplex subunit 2 [K03946]
  NDUFA2 (126957346): NADH dehydrogenase (ubiquinone) 1 alpha subcomplex subunit 2 [K03946]
  126942379: NADH dehydrogenase (ubiquinone) 1 alpha subcomplex subunit 3 [K03947]
  126942872: NADH dehydrogenase (ubiquinone) 1 alpha subcomplex subunit 3 [K03947]
  NDUFA3 (126943346): NADH dehydrogenase (ubiquinone) 1 alpha subcomplex subunit 3 [K03947]
  126944267: NADH dehydrogenase (ubiquinone) 1 alpha subcomplex subunit 3 [K03947]
  126956821: NADH dehydrogenase (ubiquinone) 1 alpha subcomplex subunit 3 [K03947]
  COXFA4L2 (126930414): NADH dehydrogenase (ubiquinone) 1 alpha subcomplex subunit 4 [K03948]
  126945886: NADH dehydrogenase (ubiquinone) 1 alpha subcomplex subunit 4 [K03948]
  COXFA4 (126949986): NADH dehydrogenase (ubiquinone) 1 alpha subcomplex subunit 4 [K03948]
  126956036: NADH dehydrogenase (ubiquinone) 1 alpha subcomplex subunit 4 [K03948]
  126958389: NADH dehydrogenase (ubiquinone) 1 alpha subcomplex subunit 4 [K03948]
  126960684: NADH dehydrogenase (ubiquinone) 1 alpha subcomplex subunit 4 [K03948]
  126962403: NADH dehydrogenase (ubiquinone) 1 alpha subcomplex subunit 4 [K03948]
  126963966: NADH dehydrogenase (ubiquinone) 1 alpha subcomplex subunit 4 [K03948]
  126938104: NADH dehydrogenase (ubiquinone) 1 alpha subcomplex subunit 5 [K03949]
  126949375: NADH dehydrogenase (ubiquinone) 1 alpha subcomplex subunit 5 [K03949]
  NDUFA5 (126949807): NADH dehydrogenase (ubiquinone) 1 alpha subcomplex subunit 5 [K03949]
  126953759: NADH dehydrogenase (ubiquinone) 1 alpha subcomplex subunit 5 [K03949]
  126960621: NADH dehydrogenase (ubiquinone) 1 alpha subcomplex subunit 5 [K03949]
  NDUFA6 (126963639): NADH dehydrogenase (ubiquinone) 1 alpha subcomplex subunit 6 [K03950]
  NDUFA7 (126942854): NADH dehydrogenase (ubiquinone) 1 alpha subcomplex subunit 7 [K03951]
  NDUFA8 (126937961): NADH dehydrogenase (ubiquinone) 1 alpha subcomplex subunit 8 [K03952]
  NDUFA9 (126931739): NADH dehydrogenase (ubiquinone) 1 alpha subcomplex subunit 9 [K03953]
  NDUFA10 (126932556): NADH dehydrogenase (ubiquinone) 1 alpha subcomplex subunit 10 [K03954]
  126937587: NADH dehydrogenase (ubiquinone) 1 alpha/beta subcomplex 1, acyl-carrier protein [K03955]
  NDUFAB1 (126944402): NADH dehydrogenase (ubiquinone) 1 alpha/beta subcomplex 1, acyl-carrier protein [K03955]
  126951198: NADH dehydrogenase (ubiquinone) 1 alpha/beta subcomplex 1, acyl-carrier protein [K03955]
  126932729: NADH dehydrogenase (ubiquinone) 1 alpha subcomplex subunit 11 [K03956]
  NDUFA11 (126942837): NADH dehydrogenase (ubiquinone) 1 alpha subcomplex subunit 11 [K03956]
  126948765: NADH dehydrogenase (ubiquinone) 1 beta subcomplex subunit 1 [K03957]
  NDUFB1 (126959705): NADH dehydrogenase (ubiquinone) 1 beta subcomplex subunit 1 [K03957]
  NDUFB2 (126949662): NADH dehydrogenase (ubiquinone) 1 beta subcomplex subunit 2 [K03958]
  NDUFB3 (126932125): NADH dehydrogenase (ubiquinone) 1 beta subcomplex subunit 3 [K03959]
  126934097: NADH dehydrogenase (ubiquinone) 1 beta subcomplex subunit 3 [K03959]
  126934260: NADH dehydrogenase (ubiquinone) 1 beta subcomplex subunit 3 [K03959]
  126958757: NADH dehydrogenase (ubiquinone) 1 beta subcomplex subunit 3 [K03959]
  126935141: NADH dehydrogenase (ubiquinone) 1 beta subcomplex subunit 4 [K03960]
  126939064: NADH dehydrogenase (ubiquinone) 1 beta subcomplex subunit 4 [K03960]
  NDUFB4 (126949249): NADH dehydrogenase (ubiquinone) 1 beta subcomplex subunit 4 [K03960]
  NDUFB5 (126948391): NADH dehydrogenase (ubiquinone) 1 beta subcomplex subunit 5 [K03961]
  NDUFB6 (126937431): NADH dehydrogenase (ubiquinone) 1 beta subcomplex subunit 6 [K03962]
  NDUFB7 (126942449): NADH dehydrogenase (ubiquinone) 1 beta subcomplex subunit 7 [K03963]
  126934694: NADH dehydrogenase (ubiquinone) 1 beta subcomplex subunit 8 [K03964]
  126939420: NADH dehydrogenase (ubiquinone) 1 beta subcomplex subunit 8 [K03964]
  126944751: NADH dehydrogenase (ubiquinone) 1 beta subcomplex subunit 8 [K03964]
  126950876: NADH dehydrogenase (ubiquinone) 1 beta subcomplex subunit 8 [K03964]
  NDUFB8 (126963088): NADH dehydrogenase (ubiquinone) 1 beta subcomplex subunit 8 [K03964]
  NDUFB9 (126961397): NADH dehydrogenase (ubiquinone) 1 beta subcomplex subunit 9 [K03965]
  NDUFB10 (126944752): NADH dehydrogenase (ubiquinone) 1 beta subcomplex subunit 10 [K03966]
  NDUFC1 (126954622): NADH dehydrogenase (ubiquinone) 1 subunit C1 [K03967]
  NDUFC2 (126935701): NADH dehydrogenase (ubiquinone) 1 subunit C2 [K03968]
  126932751: cytochrome c [K08738]
  126936610: cytochrome c [K08738]
  126937973: cytochrome c [K08738]
  126941401: cytochrome c [K08738]
  126942126: cytochrome c [K08738]
  126944405: cytochrome c [K08738]
  126947125: cytochrome c [K08738]
  126949081: cytochrome c [K08738]
  126951393: cytochrome c [K08738]
  126952962: cytochrome c [K08738]
  126961774: cytochrome c [K08738]
  126930302: NADH dehydrogenase (ubiquinone) 1 beta subcomplex subunit 11 [K11351]
  NDUFB11 (126945660): NADH dehydrogenase (ubiquinone) 1 beta subcomplex subunit 11 [K11351]
  NDUFA12 (126930310): NADH dehydrogenase (ubiquinone) 1 alpha subcomplex subunit 12 [K11352]
  NDUFA13 (126942362): NADH dehydrogenase (ubiquinone) 1 alpha subcomplex subunit 13 [K11353]
  LHPP (126962577): phospholysine phosphohistidine inorganic pyrophosphate phosphatase isoform X1 [K11725; EC 3.6.1.1, 3.1.3.-]

Modules complete in this genome:
  NADH dehydrogenase (ubiquinone) Fe-S protein/flavoprotein complex, mitochondria (M00143)
  NADH dehydrogenase (ubiquinone) 1 alpha subcomplex (M00146)
  NADH dehydrogenase (ubiquinone) 1 beta subcomplex (M00147)
  Succinate dehydrogenase (ubiquinone) (M00148)
  V-type ATPase, eukaryotes (M00160)
